Gluconeogenesis in Zapornia atra

Class: Carbohydrate biosynthesis. Proteins placed by automatic annotation (unreviewed entries).

Member: phosphoenolpyruvate carboxykinase (GTP) (EC 4.1.1.32). Genes: Pck1 (ZAPATR_R09846, A0A7L3FG72)
  oxaloacetate + GTP = phosphoenolpyruvate + GDP + CO2 [RHEA:10388]
  L-seryl-[protein] + GTP = O-phospho-L-seryl-[protein] + GDP + H(+) [RHEA:64020]
Member: fructose-bisphosphatase (EC 3.1.3.11). Genes: Fbp2 (ZAPATR_R11981, A0A7L3F0F3), Fbp1 (ZAPATR_R09299, A0A7L3FY86)
  beta-D-fructose 1,6-bisphosphate + H2O = beta-D-fructose 6-phosphate + phosphate [RHEA:11064]
Member: glucose-6-phosphatase (EC 3.1.3.9). Genes: G6pc (ZAPATR_R07342, A0A7L3EYU6), G6pc2 (ZAPATR_R03354, A0A7L3FGD1)
  D-glucose 6-phosphate + H2O = D-glucose + phosphate [RHEA:16689]
Member: triose-phosphate isomerase (EC 5.3.1.1); methylglyoxal synthase (EC 4.2.3.3). Genes: Tpi1 (ZAPATR_R12753, A0A7L3F7K3)
  D-glyceraldehyde 3-phosphate = dihydroxyacetone phosphate [RHEA:18585]
  dihydroxyacetone phosphate = methylglyoxal + phosphate [RHEA:17937]
